Glyoxylate and dicarboxylate metabolism in unclassified Selenomonadaceae (metagenomic species pangenome msp_1613)
Subsystem of Gut microbiome atlas model msp_1613, a genome-scale metabolic model of unclassified Selenomonadaceae (metagenomic species pangenome msp_1613). It holds 4 reactions.
The model file names no subsystems; reactions are grouped by the subsystem or pathway that their identifiers have in BiGG, VMH, KEGG or MetaCyc, so a group may be only a fragment of its pathway.

1. Formate:NAD+ oxidoreductase (rxn00371), EC 1.2.1.2
   NAD + Formate => NADH + CO2  (cytosol)

2. 2-Phosphoglycolate phosphohydrolase (rxn00980), EC 3.1.3.18
   H2O + 2-Phosphoglycolate => Phosphate + H+ + Glycolate  (cytosol)

3. (S)-2-Hydroxy-acid:oxygen 2-oxidoreductase (rxn00333), EC 1.1.3.15
   O2 + Glycolate => H2O2 + Glyoxalate  (cytosol)

4. Glycolate:NAD+ oxidoreductase (rxn00512), EC 1.1.1.26, 1.1.1.29
   NADH + Glyoxalate + H+ => NAD + Glycolate  (cytosol)